# Biotin metabolism - Nitrogeniibacter mangrovi
KEGG pathway azq00780
Organism: Nitrogeniibacter mangrovi (Prokaryotes > Bacteria > Betaproteobacteria > Nitrogeniibacter)
The steps and any description are KEGG's general ones. This genome's genes are matched to them by orthology.
Class: Metabolism > Metabolism of cofactors and vitamins

Pimeloyl-ACP biosynthesis, BioC-BioH pathway, malonyl-ACP => pimeloyl-ACP (module M00572, complete in this genome):
Step 1: Malonyl-[acyl-carrier protein] => Malonyl-[acp] methyl ester. S-Adenosyl-L-methionine + Malonyl-[acyl-carrier protein] <=> S-Adenosyl-L-homocysteine + Malonyl-[acp] methyl ester (R09543, EC 2.1.1.197). Catalysed by malonyl-CoA O-methyltransferase: bioC (G3580_10390), G3580_13190.
Step 2: Malonyl-[acp] methyl ester => 3-Ketoglutaryl-[acp] methyl ester. Malonyl-[acp] methyl ester + Malonyl-[acyl-carrier protein] <=> 3-Ketoglutaryl-[acp] methyl ester + CO2 + Acyl-carrier protein (R10115, EC 2.3.1.179, 2.3.1.41). Catalysed by 3-oxoacyl-[acyl-carrier-protein] synthase I: G3580_01790; 3-oxoacyl-[acyl-carrier-protein] synthase II: fabF (G3580_08955).
Step 3: 3-Ketoglutaryl-[acp] methyl ester => 3-Hydroxyglutaryl-[acp] methyl ester. 3-Ketoglutaryl-[acp] methyl ester + NADPH + H+ <=> 3-Hydroxyglutaryl-[acp] methyl ester + NADP+ (R10116, EC 1.1.1.100). Catalysed by 3-oxoacyl-[acyl-carrier protein] reductase: fabG (G3580_01775), G3580_04535, fabG (G3580_08945).
Step 4: 3-Hydroxyglutaryl-[acp] methyl ester => Enoylglutaryl-[acp] methyl ester. 3-Hydroxyglutaryl-[acp] methyl ester <=> Enoylglutaryl-[acp] methyl ester + H2O (R10117, EC 4.2.1.59). Catalysed by 3-hydroxyacyl-[acyl-carrier-protein] dehydratase: fabZ (G3580_10430).
Step 5: Enoylglutaryl-[acp] methyl ester => Glutaryl-[acp] methyl ester. Enoylglutaryl-[acp] methyl ester + NADPH + H+ <=> Glutaryl-[acp] methyl ester + NADP+ (R10118, EC 1.3.1.10). Catalysed by enoyl-[acyl-carrier protein] reductase I: G3580_09255, fabI (G3580_15190).
Step 6: Glutaryl-[acp] methyl ester => 3-Ketopimeloyl-[acp] methyl ester. Glutaryl-[acp] methyl ester + Malonyl-[acyl-carrier protein] <=> 3-Ketopimeloyl-[acp] methyl ester + CO2 + Acyl-carrier protein (R10119, EC 2.3.1.179, 2.3.1.41). Catalysed by 3-oxoacyl-[acyl-carrier-protein] synthase I: G3580_01790; 3-oxoacyl-[acyl-carrier-protein] synthase II: fabF.
Step 7: 3-Ketopimeloyl-[acp] methyl ester => 3-Hydroxypimeloyl-[acp] methyl ester. 3-Ketopimeloyl-[acp] methyl ester + NADPH + H+ <=> 3-Hydroxypimeloyl-[acp] methyl ester + NADP+ (R10120, EC 1.1.1.100). Catalysed by 3-oxoacyl-[acyl-carrier protein] reductase: fabG, G3580_04535.
Step 8: 3-Hydroxypimeloyl-[acp] methyl ester => Enoylpimeloyl-[acp] methyl ester. 3-Hydroxypimeloyl-[acp] methyl ester <=> Enoylpimeloyl-[acp] methyl ester + H2O (R10121, EC 4.2.1.59). Catalysed by 3-hydroxyacyl-[acyl-carrier-protein] dehydratase: fabZ.
Step 9: Enoylpimeloyl-[acp] methyl ester => Pimeloyl-[acyl-carrier protein] methyl ester. Enoylpimeloyl-[acp] methyl ester + NADPH + H+ <=> Pimeloyl-[acyl-carrier protein] methyl ester + NADP+ (R10122, EC 1.3.1.10). Catalysed by enoyl-[acyl-carrier protein] reductase I: G3580_09255, fabI.
Step 10: Pimeloyl-[acyl-carrier protein] methyl ester => Pimeloyl-[acyl-carrier protein]. Pimeloyl-[acyl-carrier protein] methyl ester + H2O <=> Pimeloyl-[acyl-carrier protein] + Methanol (R09725, EC 3.1.1.85). Catalysed by pimeloyl-[acyl-carrier protein] methyl ester esterase: G3580_10385.

Biotin biosynthesis, pimeloyl-ACP/CoA => biotin (module M00123, complete in this genome):
Step 1: Pimeloyl-[acyl-carrier protein] => 8-Amino-7-oxononanoate. Pimeloyl-[acyl-carrier protein] + L-Alanine <=> 8-Amino-7-oxononanoate + Acyl-carrier protein + CO2 (R10124, EC 2.3.1.47). Catalysed by 8-amino-7-oxononanoate synthase: bioF (G3580_10380).
Step 2: New starting compound: Pimeloyl-CoA => 8-Amino-7-oxononanoate. Pimeloyl-CoA + L-Alanine <=> 8-Amino-7-oxononanoate + CoA + CO2 (R03210, EC 2.3.1.47). Catalysed by 8-amino-7-oxononanoate synthase: bioF.
Step 3: 8-Amino-7-oxononanoate => 7,8-Diaminononanoate. S-Adenosyl-L-methionine + 8-Amino-7-oxononanoate <=> S-Adenosyl-4-methylthio-2-oxobutanoate + 7,8-Diaminononanoate (R03231, EC 2.6.1.62). Catalysed by adenosylmethionine---8-amino-7-oxononanoate aminotransferase: G3580_10375.
Step 4: 7,8-Diaminononanoate => Dethiobiotin. ATP + 7,8-Diaminononanoate + CO2 <=> ADP + Orthophosphate + Dethiobiotin (R03182, EC 6.3.3.3). Catalysed by dethiobiotin synthetase: bioD (G3580_10395).
Step 5: Dethiobiotin => Biotin. Dethiobiotin + Sulfur donor + 2 S-Adenosyl-L-methionine + 2 e- + 2 H+ <=> Biotin + 2 L-Methionine + 2 5'-Deoxyadenosine (R01078, EC 2.8.1.6). Catalysed by biotin synthase: bioB (G3580_13185).

Further reactions:
* 8-Amino-7-(carboxyamino)nonanoate => Dethiobiotin. 8-Amino-7-(carboxyamino)nonanoate + ATP <=> Dethiobiotin + ADP + Orthophosphate (R12934, EC 6.3.3.3). Catalysed by dethiobiotin synthetase: bioD.
* Biotin => Biotinyl-5'-AMP. ATP + Biotin <=> Diphosphate + Biotinyl-5'-AMP (R01074, EC 6.3.4.15). Catalysed by BirA family transcriptional regulator, biotin operon repressor / biotin---[acetyl-CoA-carboxylase] ligase: G3580_15275.
* Biotinyl-5'-AMP => Holo-[carboxylase]. Biotinyl-5'-AMP + Apo-[carboxylase] <=> AMP + Holo-[carboxylase] (R05145, EC 6.3.4.15). Catalysed by BirA family transcriptional regulator, biotin operon repressor / biotin---[acetyl-CoA-carboxylase] ligase: G3580_15275.

Modules complete in this genome:
* Biotin biosynthesis, pimeloyl-ACP/CoA => biotin (M00123)
* Pimeloyl-ACP biosynthesis, BioC-BioH pathway, malonyl-ACP => pimeloyl-ACP (M00572)
